Organism: Oryza sativa Japonica Group
Source: MapMan bin assignment (MapMan store resource 541)

Genes assigned to this bin (8):
- LOC107275347 (adenylate isopentenyltransferase 3, chloroplastic)
- LOC107275425 (adenylate isopentenyltransferase 8, chloroplastic)
- LOC107276332 (adenylate isopentenyltransferase 3, chloroplastic)
- LOC107277295 (adenylate isopentenyltransferase 3, chloroplastic)
- LOC107278247 (adenylate isopentenyltransferase)
- LOC4332870 (adenylate isopentenyltransferase 3, chloroplastic)
- LOC4334529 (adenylate isopentenyltransferase 5, chloroplastic)
- LOC4339535 (adenylate isopentenyltransferase)

MapMan bin: Phytohormone action > cytokinin > biosynthesis > IP-type-cytokinin synthase (IPT)
Identifier: 11.4.1.1
Parent bin: Phytohormone action > cytokinin > biosynthesis
